Alpha-ribazole biosynthesis in Haematobacter genomosp. 1

Class: Nucleoside biosynthesis. Proteins placed by automatic annotation (unreviewed entries).

Sub-pathway: alpha-ribazole from 5,6-dimethylbenzimidazole
Step 1 of 2: nicotinate-nucleotide--dimethylbenzimidazole phosphoribosyltransferase (EC 2.4.2.21). Genes: cobT (CDV49_14920, A0A212A8Y2)
  5,6-dimethylbenzimidazole + nicotinate beta-D-ribonucleotide = alpha-ribazole 5'-phosphate + nicotinate + H(+) [RHEA:11196]
